Complex: Predicted complex ALDH3B1-ALDH3B2-PPT1
Organism: Homo sapiens
Complex Portal accession: CPX-19997

Components:
- ALDH3B1 (Aldehyde dehydrogenase family 3 member B1, UniProt P43353)
- ALDH3B2 (Aldehyde dehydrogenase family 3 member B2, UniProt P48448)
- PPT1 (Palmitoyl-protein thioesterase 1, UniProt P50897)

hu.MAP: huMAP3_00903.1
Evidence: machine learning method evidence used in automatic assertion (ECO:0008004)